One subsystem of EMBL GEMs Loktanella koreensis DSM 17925, a genome-scale metabolic model of Loktanella koreensis DSM 17925: 3 reactions and 1 gene.
The model file names no subsystems; reactions are grouped by the subsystem or pathway that their identifiers have in BiGG, VMH, KEGG or MetaCyc, so a group may be only a fragment of its pathway.

- 5-Carboxymethyl-2-hydroxymuconate -> 5-Carboxy-2-oxohept-3-enedioate in the cytosol. 5 carboxymethyl 2 hydroxymuconate delta isomerase (EC 5.3.3.10), no gene assigned.
- 2-Hydroxyhepta-2-4-dienedioate <-> 2-Oxohept-3-ene-1,7-dioate in the cytosol. 2-hydroxyhepta-2,4-diene-1,7-dioate isomerase, encoded by WP_089994189.1.
- H2O + 2-Oxohept-3-ene-1,7-dioate -> 2,4-Dihydroxyhept-2-enedioate in the cytosol. 2-oxo-hept-3-ene-1,7-dioate hydratase (EC 4.2.1.-), no gene assigned.

Subsystem: Tyrosine metabolism